Other Amino Acid Metabolism in Nocardia harenae NBRC 108248
Subsystem of EMBL GEMs Nocardia harenae NBRC 108248, a genome-scale metabolic model of Nocardia harenae NBRC 108248. It holds 4 reactions and 3 genes.
The model file names no subsystems; reactions are grouped by the subsystem or pathway that their identifiers have in BiGG, VMH, KEGG or MetaCyc, so a group may be only a fragment of its pathway.

- H2O + Acetamide => Acetate + Ammonium in the cytosol. Amidase (EC 3.5.1.4), encoded by WP_067649466.1.
- Choline + NAD+ => Betaine aldehyde + H+ + NADH in the cytosol. Choline dehydrogenase (EC 1.1.1.1), encoded by WP_067651723.1.
- D-Alanine + H2O + O2 => Hydrogen peroxide + Ammonium + Pyruvate in the cytosol. D amino acid oxidase (EC 1.4.3.3), encoded by WP_067660246.1.
- H+ + Ammonium hydroxide <=> H2O + Ammonium in the cytosol. NH4OH dissociation, no gene assigned.

Genes: WP_067649466.1, WP_067651723.1, WP_067660246.1